5-phospho-alpha-D-ribose 1-diphosphate biosynthesis in Phreatobacter cathodiphilus

Class: Metabolic intermediate biosynthesis. Proteins placed by automatic annotation (unreviewed entries).

Sub-pathway: 5-phospho-alpha-D-ribose 1-diphosphate from D-ribose 5-phosphate (route I)
Step 1 of 1: ribose-phosphate diphosphokinase (EC 2.7.6.1). Genes: prs (C6569_06745, A0A2S0N9E0)
  D-ribose 5-phosphate + ATP = 5-phospho-alpha-D-ribose 1-diphosphate + AMP + H(+) [RHEA:15609]

Sub-pathway: 5-phospho-alpha-D-ribose 1-diphosphate from D-ribose 5-phosphate (route II)
Step 3 of 3: ribose 1,5-bisphosphate phosphokinase (EC 2.7.4.23). Genes: phnN (C6569_13135, A0A2S0NCP6)
  alpha-D-ribose 1,5-bisphosphate + ATP = 5-phospho-alpha-D-ribose 1-diphosphate + ADP [RHEA:20109]

Not placed at a step:
Member: phosphopentomutase (EC 5.4.2.7). Genes: deoB (C6569_17490, A0A2S0NFN7)
  2-deoxy-alpha-D-ribose 1-phosphate = 2-deoxy-D-ribose 5-phosphate [RHEA:27658]
  alpha-D-ribose 1-phosphate = D-ribose 5-phosphate [RHEA:18793]
